Glyoxylate and dicarboxylate metabolism - Luteimonas granuli
KEGG pathway lug00630
Organism: Luteimonas granuli (Prokaryotes > Bacteria > other Gammaproteobacteria > Luteimonas)
Genes are placed on KEGG's reference pathway by orthology. The organism may not use every step.
Only part of this genome's gene assignments is listed here.
Class: Metabolism > Carbohydrate metabolism

[Glyoxylate cycle (module M00012, complete in this genome)]
1) Acetyl-CoA + Oxaloacetate <=> Citrate. Citrate + CoA <=> Acetyl-CoA + H2O + Oxaloacetate (R00351, EC 2.3.3.5). Catalysed by 2-methylcitrate synthase: prpC (FPZ22_10900).
2) Citrate <=> cis-Aconitate. Citrate <=> cis-Aconitate + H2O (R01325, EC 4.2.1.3). Catalysed by aconitate hydratase 2 / 2-methylisocitrate dehydratase: acnB (FPZ22_00225); aconitate hydratase A / 2-methylisocitrate dehydratase: acnA (FPZ22_00210).
3) cis-Aconitate <=> Isocitrate. Isocitrate <=> cis-Aconitate + H2O (R01900, EC 4.2.1.3). Catalysed by aconitate hydratase 2 / 2-methylisocitrate dehydratase: acnB; aconitate hydratase A / 2-methylisocitrate dehydratase: acnA.
4) Isocitrate => Glyoxylate. Isocitrate <=> Succinate + Glyoxylate (R00479, EC 4.1.3.1). Catalysed by isocitrate/methylisocitrate lyase: aceA (FPZ22_06665).
5) Acetyl-CoA + Glyoxylate <=> (S)-Malate. (S)-Malate + CoA <=> Acetyl-CoA + H2O + Glyoxylate (R00472, EC 2.3.3.9). Catalysed by malate synthase: FPZ22_06670.
6) (S)-Malate <=> Oxaloacetate. Reaction R00342.

[Further reactions]
- Acetyl-CoA => Acetoacetyl-CoA. 2 Acetyl-CoA <=> CoA + Acetoacetyl-CoA (R00238, EC 2.3.1.9). Catalysed by acetyl-CoA C-acetyltransferase: FPZ22_12110.
- Acetoacetyl-CoA => (R)-3-Hydroxybutanoyl-CoA. (R)-3-Hydroxybutanoyl-CoA + NADP+ <=> Acetoacetyl-CoA + NADPH + H+ (R01977, EC 1.1.1.36). Catalysed by acetoacetyl-CoA reductase: phbB (FPZ22_01100).
- Hydrogen peroxide => Oxygen. 2 Hydrogen peroxide <=> Oxygen + 2 H2O (R00009, EC 1.11.1.6). Catalysed by catalase: FPZ22_03170, FPZ22_03760.
- D-Glycerate => 3-Phospho-D-glycerate. ATP + D-Glycerate <=> ADP + 3-Phospho-D-glycerate (R01514, EC 2.7.1.31). Catalysed by D-glycerate 3-kinase: FPZ22_04515.
- Glycine => Ammonia. Glycine + Tetrahydrofolate + NAD+ <=> 5,10-Methylenetetrahydrofolate + Ammonia + CO2 + NADH + H+ (R01221, EC 1.4.1.27). Catalysed by glycine cleavage system P protein (glycine dehydrogenase): gcvP (FPZ22_03165); dihydrolipoyl dehydrogenase: lpdA (FPZ22_05970), lpdA (FPZ22_13215); glycine cleavage system T protein (aminomethyltransferase): gcvT (FPZ22_04675); glycine cleavage system H protein: gcvH (FPZ22_04670).
- Formate <=> CO2. Formate + NAD+ <=> H+ + CO2 + NADH (R00519, EC 1.17.1.9). Catalysed by formate dehydrogenase major subunit: fdnG (FPZ22_12535); formate dehydrogenase iron-sulfur subunit: fdxH (FPZ22_12530).
- L-Glutamate => L-Glutamine. ATP + L-Glutamate + Ammonia <=> ADP + Orthophosphate + L-Glutamine (R00253, EC 6.3.1.2). Catalysed by glutamine synthetase: glnA (FPZ22_06925).
- Acetate => Acetyl-CoA. ATP + Acetate + CoA <=> AMP + Diphosphate + Acetyl-CoA (R00235, EC 6.2.1.1). Catalysed by acetyl-CoA synthetase: acs (FPZ22_07965).
- N-Formylderivatives => Formate. N-Formyl-L-glutamate + H2O <=> Formate + L-Glutamate (R00525, EC 3.5.1.68). Catalysed by N-formylglutamate deformylase: hutG (FPZ22_03435).

[Modules complete in this genome]
- Glyoxylate cycle (M00012)
- Glycine cleavage system (M00621)
